Biosynthesis of various antibiotics - Brevibacterium koreense
KEGG pathway bkr00998
Organism: Brevibacterium koreense (Prokaryotes > Bacteria > Actinomycetota > Brevibacterium)
Genes are placed on KEGG's reference pathway by orthology. The organism may not use every step.
Class: Metabolism > Biosynthesis of other secondary metabolites

Reactions:
* Anthraniloyl-CoA => 2-Methylquinolin-4-ol. Anthraniloyl-CoA + 2 Malonyl-CoA <=> 2-Methylquinolin-4-ol + 3 CO2 + 3 CoA (R12049, EC 2.3.1.-). Catalysed by acyl carrier protein: AAFP32_07825.
* L-Aspartate => (2S)-2-Nitrobutanedioate. L-Aspartate + 3 NADPH + 3 H+ + 3 Oxygen <=> (2S)-2-Nitrobutanedioate + 3 NADP+ + 4 H2O (R12907, EC 1.14.13.248). Catalysed by L-aspartate N-monooxygenase (nitrosuccinate-forming): AAFP32_14450.
